A KEGG organism pathway
Organism: Pseudomonas lijiangensis (Prokaryotes > Bacteria > other Gammaproteobacteria > Pseudomonas)
Genes are placed on KEGG's reference pathway by orthology. The organism may not use every step.

Reaction sequence 1:
1) Chorismate <=> 4-Hydroxybenzoate. 4-Hydroxybenzoate + Pyruvate <=> Chorismate (R01302, EC 4.1.3.40). Catalysed by chorismate lyase: KQP88_24500.
2) 4-Hydroxybenzoate + all-trans-Polyprenyl diphosphate => 4-Hydroxy-3-polyprenylbenzoate. all-trans-Polyprenyl diphosphate + 4-Hydroxybenzoate <=> 4-Hydroxy-3-polyprenylbenzoate + Diphosphate (R05000, EC 2.5.1.39). Catalysed by 4-hydroxybenzoate polyprenyltransferase: ubiA (KQP88_24505).
3) 4-Hydroxy-3-polyprenylbenzoate => 2-Polyprenylphenol. 2-Polyprenylphenol + CO2 <=> 4-Hydroxy-3-polyprenylbenzoate (R04985, EC 4.1.1.98). Catalysed by 4-hydroxy-3-polyprenylbenzoate decarboxylase: ubiD (KQP88_01160); flavin prenyltransferase: ubiX (KQP88_21350).
4) 2-Polyprenylphenol => 2-Polyprenyl-6-hydroxyphenol. 2-Polyprenylphenol + NADPH + H+ + Oxygen <=> 2-Polyprenyl-6-hydroxyphenol + NADP+ + H2O (R08768, EC 1.14.13.240). Catalysed by 2-polyprenylphenol 6-hydroxylase: KQP88_01255.
5) 2-Polyprenyl-6-hydroxyphenol => 2-Polyprenyl-6-methoxyphenol. 2-Polyprenyl-6-hydroxyphenol + S-Adenosyl-L-methionine <=> 2-Polyprenyl-6-methoxyphenol + S-Adenosyl-L-homocysteine (R08769, EC 2.1.1.222). Catalysed by 2-polyprenyl-6-hydroxyphenyl methylase / 3-demethylubiquinone-9 3-methyltransferase: ubiG (KQP88_17795).
6) 2-Polyprenyl-6-methoxyphenol => 2-Methoxy-6-all-trans-polyprenyl-1,4-benzoquinol. 2-Polyprenyl-6-methoxyphenol + Oxygen <=> 2-Methoxy-6-all-trans-polyprenyl-1,4-benzoquinol + H2O (R12658, EC 1.14.13.-). Catalysed by 2-octaprenyl-6-methoxyphenol hydroxylase: ubiH (KQP88_01250).
7) 2-Methoxy-6-all-trans-polyprenyl-1,4-benzoquinol => 5-Methoxy-2-methyl-3-(all-trans-polyprenyl)benzene-1,4-diol. S-Adenosyl-L-methionine + 2-Methoxy-6-all-trans-polyprenyl-1,4-benzoquinol <=> S-Adenosyl-L-homocysteine + 5-Methoxy-2-methyl-3-(all-trans-polyprenyl)benzene-1,4-diol (R09737, EC 2.1.1.201). Catalysed by demethylmenaquinone methyltransferase / 2-methoxy-6-polyprenyl-1,4-benzoquinol methylase: ubiE (KQP88_23335).
8) 5-Methoxy-2-methyl-3-(all-trans-polyprenyl)benzene-1,4-diol => 3-Demethylubiquinol. 5-Methoxy-2-methyl-3-(all-trans-polyprenyl)benzene-1,4-diol + Reduced acceptor + Oxygen <=> 3-Demethylubiquinol + Acceptor + H2O (R12067, EC 1.14.99.60). Catalysed by 3-demethoxyubiquinol 3-hydroxylase: coq7 (KQP88_22040).
9) 3-Demethylubiquinol => Ubiquinol. S-Adenosyl-L-methionine + 3-Demethylubiquinol <=> S-Adenosyl-L-homocysteine + Ubiquinol (R12657, EC 2.1.1.64). Catalysed by 2-polyprenyl-6-hydroxyphenyl methylase / 3-demethylubiquinone-9 3-methyltransferase: ubiG.

Further reactions:
Chorismate <=> Isochorismate (R01717, EC 5.4.4.2). Catalysed by salicylate biosynthesis isochorismate synthase: KQP88_10365.
1,4-Dihydroxy-2-naphthoyl-CoA => 1,4-Dihydroxy-2-naphthoate. 1,4-Dihydroxy-2-naphthoyl-CoA + H2O <=> 1,4-Dihydroxy-2-naphthoate + CoA (R07262, EC 3.1.2.28). Catalysed by 1,4-dihydroxy-2-naphthoyl-CoA hydrolase: KQP88_14455.
Demethylmenaquinol => Menaquinol. Demethylmenaquinol + S-Adenosyl-L-methionine <=> Menaquinol + S-Adenosyl-L-homocysteine (R09736, EC 2.1.1.163). Catalysed by demethylmenaquinone methyltransferase / 2-methoxy-6-polyprenyl-1,4-benzoquinol methylase: ubiE.
Phylloquinone => Phylloquinol. Phylloquinone + NADH + H+ <=> Phylloquinol + NAD+ (R03816, EC 1.6.5.2). Catalysed by NAD(P)H dehydrogenase (quinone): KQP88_17855; NAD(P)H dehydrogenase (quinone): wrbA (KQP88_18065); NAD(P)H dehydrogenase (quinone): KQP88_11245.
Links 2-Polyprenyl-3-methyl-6-methoxy-1,4-benzoquinone and 2-Polyprenyl-3-methyl-5-hydroxy-6-methoxy-1,4-benzoquinone. 2-Polyprenyl-3-methyl-6-methoxy-1,4-benzoquinone + Reduced acceptor + Oxygen <=> 2-Polyprenyl-3-methyl-5-hydroxy-6-methoxy-1,4-benzoquinone + Acceptor + H2O (R08775, EC 1.14.13.-). Catalysed by 3-demethoxyubiquinol 3-hydroxylase: coq7.
Menaquinone => Menaquinol. Menaquinone + H+ + NADH <=> Menaquinol + NAD+ (R02964, EC 1.6.5.2). Catalysed by NAD(P)H dehydrogenase (quinone): KQP88_17855; NAD(P)H dehydrogenase (quinone): wrbA; NAD(P)H dehydrogenase (quinone): KQP88_11245.
3-(4-Hydroxyphenyl)pyruvate => Homogentisate. 3-(4-Hydroxyphenyl)pyruvate + Oxygen <=> Homogentisate + CO2 (R02521, EC 1.13.11.27). Catalysed by 4-hydroxyphenylpyruvate dioxygenase: hppD (KQP88_15295).
4-Hydroxybenzoyl-CoA => 4-Hydroxybenzoate. 4-Hydroxybenzoyl-CoA + H2O <=> 4-Hydroxybenzoate + CoA (R01301, EC 3.1.2.23). Catalysed by 4-hydroxybenzoyl-CoA thioesterase: ybgC (KQP88_06425).
2-Polyprenyl-6-methoxyphenol + Oxygen <=> 2-Polyprenyl-6-methoxy-1,4-benzoquinone + H2O (R08773, EC 1.14.13.-). Catalysed by 2-octaprenyl-6-methoxyphenol hydroxylase: ubiH.
2-Polyprenyl-6-methoxy-1,4-benzoquinone + S-Adenosyl-L-methionine <=> 2-Polyprenyl-3-methyl-6-methoxy-1,4-benzoquinone + S-Adenosyl-L-homocysteine (R08774). Catalysed by demethylmenaquinone methyltransferase / 2-methoxy-6-polyprenyl-1,4-benzoquinol methylase: ubiE.

Name of this pathway: Ubiquinone and other terpenoid-quinone biosynthesis - Pseudomonas lijiangensis
KEGG pathway plij00130
Class: Metabolism > Metabolism of cofactors and vitamins

Ubiquinone (UQ), also called coenzyme Q, and plastoquinone (PQ) are electron carriers in oxidative phosphorylation and photosynthesis, respectively. The quinoid nucleus of ubiquinone is derived from the shikimate pathway; 4-hydroxybenzoate is directly formed from chorismate in bacteria, while it can be formed from either chorismate or tyrosine in yeast. The following biosynthesis of terpenoid moiety involves reactions of prenylation, decarboxylation, and three hydroxylations alternating with three methylations. The order of these reactions are somewhat different between bacteria and yeast. Phylloquinone (vitamin K1), menaquinone (vitamin K2), and tocopherol (vitamin E) are fat-soluble vitamins. Phylloquinone is a compound present in all photosynthetic plants serving as a cofactor for photosystem I-mediated electron transport. Menaquinone is an obligatory component of the electron-transfer pathway in bacteria.

Modules complete in this genome:
Ubiquinone biosynthesis, prokaryotes, chorismate (+ polyprenyl-PP) => ubiquinol (M00117)
